Pyridoxal 5'-phosphate salvage in Hyphococcus luteus

Class: Cofactor metabolism. Proteins placed by automatic annotation (unreviewed entries).

Sub-pathway: pyridoxal 5'-phosphate from pyridoxine 5'-phosphate
Step 1 of 1: pyridoxal 5'-phosphate synthase (EC 1.4.3.5). Genes: pdxH (CW354_13475, A0A2S7K3J3)
  pyridoxine 5'-phosphate + O2 = pyridoxal 5'-phosphate + H2O2 [RHEA:15149]
  pyridoxamine 5'-phosphate + O2 + H2O = pyridoxal 5'-phosphate + H2O2 + NH4(+) [RHEA:15817]
